External stimuli response > light > UV-A/blue light > cryptochrome-mediated photoperception > transcriptional regulator (CIB)
Solanum tuberosum, MapMan bin assignment (PLAZA 5.0)

Identifier: 26.1.2.1.2
Parent bin: External stimuli response > light > UV-A/blue light > cryptochrome-mediated photoperception

Genes assigned to this bin (19):
- LOC102580436 (transcription factor bHLH74)
- LOC102581324 (transcription factor BEE 1-like)
- LOC102582980 (transcription factor bHLH48-like)
- LOC102585051 (transcription factor bHLH49-like)
- LOC102587955 (transcription factor BPE)
- LOC102588889 (transcription factor HBI1)
- LOC102589204 (transcription factor HBI1-like)
- LOC102590121 (transcription factor bHLH62)
- LOC102591091 (transcription factor bHLH62-like)
- LOC102591506 (transcription factor BEE 3)
- LOC102596080 (transcription factor bHLH137-like)
- LOC102599641 (transcription factor bHLH62)
- LOC102600330 (transcription factor bHLH79-like)
- LOC102603736 (transcription factor bHLH62-like)
- LOC102605413 (transcription factor bHLH49-like)
- PGSC0003DMG400001918
- PGSC0003DMG400001930
- PGSC0003DMG400022578
- PGSC0003DMG400027042
